Phagosome - Lucilia sericata (common green bottle fly)
KEGG pathway lsq04145
Organism: Lucilia sericata (common green bottle fly) (Eukaryotes > Animals > Insects > Diptera)
The steps and any description are KEGG's general ones. This genome's genes are matched to them by orthology.
Class: Cellular Processes > Transport and catabolism

Interactions and regulation (reference wiring, genes placed by orthology)
- Rab5 binds Pi3K59F.
- The complex of Dhc64C group (Dhc64C, btv, sw, Dlic, 119602735 [DYNC1I]) + Rab7 binds the complex of alphaTub67C/119606503 [TUBA]/119612234 [TUBA] + betaTub56D/betaTub97EF/betaTub85D.
- alphaTub67C/119606503 [TUBA]/119612234 [TUBA] binds betaTub56D/betaTub97EF/betaTub85D.

Genes
- Syx7 (119607549): syntaxin-7 [K08488]
- 119599624: actin-57B [K05692]
- 119605489: actin-5C [K05692]
- 119610790: actin-87E [K05692]
- 119613094: actin-5, muscle-specific [K05692]
- 119614791: LOW QUALITY PROTEIN: actin, indirect flight muscle-like [K05692]
- shi (119601857): dynamin isoform X1 [K01528; EC 3.6.5.5]
- Syx18 (119613651): syntaxin-18 [K08492]
- Sec22 (119605657): vesicle-trafficking protein SEC22b-B [K08517]
- Pi3K92E (119605915): phosphatidylinositol 4,5-bisphosphate 3-kinase catalytic subunit beta isoform [K00922; EC 2.7.1.153]
- Pi3K21B (119611134): phosphatidylinositol 3-kinase regulatory subunit gamma [K02649]
- Gapvd1 (119599857): receptor-mediated endocytosis protein 6 homolog [K27566]
- Rabex-5 (119612184): rab5 GDP/GTP exchange factor [K20131]
- Rab5 (119608719): ras-related protein Rab-5B [K07888]
- Pi3K59F (119603971): phosphatidylinositol 3-kinase catalytic subunit type 3 [K00914; EC 2.7.1.137]
- 119612749: hepatocyte growth factor-regulated tyrosine kinase substrate-like [K12182]
- 119614895: LOW QUALITY PROTEIN: hepatocyte growth factor-regulated tyrosine kinase substrate-like [K12182]
- 119607175: V-type proton ATPase catalytic subunit A-like [K02145; EC 7.1.2.2]
- 119607751: V-type proton ATPase catalytic subunit A [K02145; EC 7.1.2.2]
- 119612438: V-type proton ATPase catalytic subunit A [K02145; EC 7.1.2.2]
- Vha55 (119610048): V-type proton ATPase subunit B [K02147]
- 119613893: LOW QUALITY PROTEIN: V-type proton ATPase subunit C-like [K02148]
- 119613895: LOW QUALITY PROTEIN: V-type proton ATPase subunit C-like [K02148]
- 119601683: V-type proton ATPase subunit D-like [K02149]
- Vha36-1 (119615654): V-type proton ATPase subunit D 1 [K02149]
- Vha26 (119612779): V-type proton ATPase subunit E isoform X1 [K02150]
- Vha14-1 (119604576): V-type proton ATPase subunit F 1 [K02151]
- 119609039: V-type proton ATPase subunit F 1-like [K02151]
- 119616156: uncharacterized protein LOC119616156 [K02151]
- Vha13 (119608572): V-type proton ATPase subunit G [K02152]
- VhaM9.7-a (119599696): V-type proton ATPase subunit e [K02153]
- VhaM9.7-b (119604312): V-type proton ATPase subunit e [K02153]
- 119607162: LOW QUALITY PROTEIN: V-type proton ATPase 116 kDa subunit a1-like [K02154]
- Vha100-1 (119608933): V-type proton ATPase 116 kDa subunit a1 isoform X1 [K02154]
- 119611146: V-type proton ATPase 116 kDa subunit a-like [K02154]
- 119613186: V-type proton ATPase 116 kDa subunit a1-like [K02154]
- 119613190: V-type proton ATPase 116 kDa subunit a1-like [K02154]
- Vha100-5 (119614796): V-type proton ATPase 116 kDa subunit a1 [K02154]
- VhaAC39-1 (119601991): V-type proton ATPase subunit d 1 [K02146]
- VhaSFD (119607525): V-type proton ATPase subunit H isoform X1 [K02144]
- Vha16-1 (119610032): V-type proton ATPase 16 kDa proteolipid subunit [K02155]
- VhaPPA1-1 (119600327): LOW QUALITY PROTEIN: V-type proton ATPase 21 kDa proteolipid subunit [K03661]
- VhaAC45 (119599615): V-type proton ATPase subunit S1 [K03662]
- Mon1 (119612937): protein SAND [K20195]
- Ccz1 (119608416): vacuolar fusion protein CCZ1 homolog [K27045]
- Rab7 (119610145): ras-related protein rab7 [K07897; EC 3.6.5.2]
- Dhc64C (119600906): dynein heavy chain, cytoplasmic isoform X1 [K10413]
- btv (119604355): LOW QUALITY PROTEIN: cytoplasmic dynein 2 heavy chain 1 [K10414]
- sw (119602722): cytoplasmic dynein 1 intermediate chain isoform X1 [K10415]
- 119602735: cytoplasmic dynein 1 intermediate chain-like [K10415]
- Dlic (119601993): cytoplasmic dynein 1 light intermediate chain 1 [K10416]
- 119615502: cytoplasmic dynein 2 light intermediate chain 1-like [K10417]
- 119615662: cytoplasmic dynein 2 light intermediate chain 1-like [K10417]
- 119602745: dynein light chain 2, cytoplasmic [K10418]
- robl (119600081): dynein light chain roadblock-type 2 [K10419]
- 119614969: dynein light chain roadblock-type 2-like [K10419]
- 119614970: dynein light chain roadblock-type 2-like [K10419]
- 119614977: dynein light chain roadblock-type 2-like [K10419]
- 119615083: dynein light chain roadblock-type 2-like [K10419]
- 119615084: dynein light chain roadblock-type 2-like [K10419]
- Dlc90F (119603442): dynein light chain Tctex-type [K10420]
- DCTN1-p150 (119611537): dynactin subunit 1 [K04648]
- DCTN2-p50 (119607420): dynactin subunit 2 [K10424]
- DCTN3-p24 (119600549): uncharacterized protein LOC119600549 [K10425]
- DCTN4-p62 (119605156): dynactin subunit 4 [K10426]
- DCTN5-p25 (119600156): dynactin subunit 5 [K10427]
- DCTN6-p27 (119600159): dynactin subunit 6 isoform X1 [K10428]
- Arp1 (119605749): actin-related protein 1 [K16575]
- Arp10 (119601390): actin-related protein 10 [K16576]
- 119606503: tubulin alpha-3 chain isoform X1 [K07374]
- alphaTub67C (119608037): tubulin alpha-4 chain [K07374]
- 119612234: tubulin alpha-1 chain [K07374]
- betaTub56D (119600594): tubulin beta-1 chain [K07375]
- betaTub97EF (119602217): tubulin beta chain isoform X1 [K07375]
- betaTub85D (119611024): tubulin beta-2 chain [K07375]
- Vps39 (119606960): vam6/Vps39-like protein [K20183]
- 119601240: vacuolar protein sorting-associated protein 11 homolog [K20179]
- lt (119609798): LOW QUALITY PROTEIN: vacuolar protein sorting-associated protein 41 homolog [K20184]
- Vps16A (119605951): LOW QUALITY PROTEIN: vacuolar protein sorting-associated protein 16 homolog [K20180]
- car (119616041): vacuolar protein sorting-associated protein 33A [K20182]
- 119615116: LOW QUALITY PROTEIN: coiled-coil domain-containing protein 80-like [K06528]
- 119615324: integumentary mucin C.1-like [K06528]
- 119612211: putative 1-phosphatidylinositol 3-phosphate 5-kinase isoform X1 [K00921; EC 2.7.1.150]
- Nos (119604749): LOW QUALITY PROTEIN: nitric oxide synthase [K13240; EC 1.14.13.39]
- 119613704: cathepsin L [K01365; EC 3.4.22.15]
- 119615829: zingipain-2-like [K01368; EC 3.4.22.27]
- 119610314: cathepsin B-like [K01363; EC 3.4.22.1]
- 119614822: cathepsin B-like [K01363; EC 3.4.22.1]
- 119607938: lysosomal aspartic protease-like [K01379; EC 3.4.23.5]
- 119607939: lysosomal aspartic protease-like [K01379; EC 3.4.23.5]
- 119607942: lysosomal aspartic protease-like [K01379; EC 3.4.23.5]
- 119607943: LOW QUALITY PROTEIN: lysosomal aspartic protease-like [K01379; EC 3.4.23.5]
- 119607947: lysosomal aspartic protease-like [K01379; EC 3.4.23.5]
- 119608085: LOW QUALITY PROTEIN: lysosomal aspartic protease [K01379; EC 3.4.23.5]
- 119608035: procathepsin L [K01371; EC 3.4.22.38]
- 119615828: crustapain-like [K01371; EC 3.4.22.38]
- Sec61alpha (119616312): protein transport protein Sec61 subunit alpha [K10956]
- Sec61beta (119608655): protein transport protein Sec61 subunit beta [K09481]
- 119611295: protein transport protein Sec61 subunit beta-like [K09481]
- 119601431: protein transport protein Sec61 gamma-2 subunit [K07342]
- 119600065: calreticulin [K08057]
- Cnx99A (119610229): calnexin isoform X1 [K08054]
- mys (119601011): integrin beta-PS isoform X1 [K05719]
- 119601020: integrin beta-PS-like [K05719]
- 119601024: integrin beta-PS-like isoform X1 [K05719]
- 119608813: cartilage oligomeric matrix protein-like [K04659]
- Tsp (119613115): cartilage oligomeric matrix protein isoform X1 [K04659]
- Mtl (119603299): ras-related C3 botulinum toxin substrate 1 isoform X1 [K04392]
- Rac2 (119605446): ras-related protein Rac2 [K04392]
- Rac1 (119608259): ras-related protein Rac1 [K04392]
- 119613646: ras-like GTP-binding protein RhoL [K04392]
- 119613650: ras-like GTP-binding protein RhoL [K04392]
- 119613652: LOW QUALITY PROTEIN: ras-like GTP-binding protein RhoL [K04392]
- Rubicon (119607088): run domain Beclin-1-interacting and cysteine-rich domain-containing protein [K19330]
- Atg6 (119610725): beclin-1-like protein [K08334]
- 119606896: UV radiation resistance-associated gene protein-like [K21249]
- Vps15 (119603102): phosphoinositide 3-kinase regulatory subunit 4 [K08333; EC 2.7.11.1]
- Atg8a (119608406): gamma-aminobutyric acid receptor-associated protein [K08341]
- Atg4b (119599571): cysteine protease ATG4C isoform X1 [K08342; EC 3.4.22.-]
- Atg4a (119599748): cysteine protease ATG4B isoform X1 [K08342; EC 3.4.22.-]
- Atg5 (119604536): autophagy protein 5 [K08339]
- Atg12 (119607843): autophagy protein 12-like [K08336]
- 119606984: autophagy-related protein 16-like isoform X1 [K17890]
- Atg7 (119606059): ubiquitin-like modifier-activating enzyme ATG7 [K08337]
- Atg3 (119600241): ubiquitin-like-conjugating enzyme ATG3 [K08343]
- Rab27 (119606958): ras-related protein Rab-27A [K07885]
- Syb (119601348): synaptobrevin isoform X1 [K13504]
- 119608972: vesicle-associated membrane protein 3-like [K13504]
- 119608975: vesicle-associated membrane protein 2-like [K13504]
- 119615815: vesicle-associated membrane protein 2 isoform X1 [K13504]
- Vamp7 (119612861): vesicle-associated membrane protein 7 [K08515]
- 119600670: lysozyme 2-like [K13915; EC 3.2.1.17]
- 119600671: lysozyme 2-like [K13915; EC 3.2.1.17]
- 119600673: lysozyme 2 [K13915; EC 3.2.1.17]
- 119605053: lysozyme P-like [K13915; EC 3.2.1.17]
- 119605054: lysozyme 1-like [K13915; EC 3.2.1.17]
- 119605056: lysozyme 1B [K13915; EC 3.2.1.17]
- 119605057: inactive lysozyme 1A [K13915; EC 3.2.1.17]
- 119605058: inactive lysozyme 1A [K13915; EC 3.2.1.17]
- 119605060: lysozyme B-like [K13915; EC 3.2.1.17]
- 119605087: lysozyme 1 [K13915; EC 3.2.1.17]
- 119605088: lysozyme P-like isoform X1 [K13915; EC 3.2.1.17]
- 119609068: lysozyme 1-like [K13915; EC 3.2.1.17]
- 119609071: lysozyme 1-like [K13915; EC 3.2.1.17]
- 119609072: lysozyme 1-like [K13915; EC 3.2.1.17]
- 119609073: lysozyme 1-like [K13915; EC 3.2.1.17]
- 119609074: lysozyme 1-like [K13915; EC 3.2.1.17]
- 119609075: lysozyme 1-like [K13915; EC 3.2.1.17]
- 119609076: lysozyme 1-like [K13915; EC 3.2.1.17]
- 119609788: lysozyme-like isoform X1 [K13915; EC 3.2.1.17]
- 119604343: CD63 antigen [K06497]
- 119607527: tetraspanin-6-like [K06497]
- 119611165: 23 kDa integral membrane protein-like [K06497]
- 119611249: CD63 antigen-like [K06497]
- 119611332: 23 kDa integral membrane protein [K06497]
- 119614958: CD63 antigen-like [K06497]
- 119603770: aminopeptidase N [K11140; EC 3.4.11.2]
- 119603773: aminopeptidase N-like [K11140; EC 3.4.11.2]
- superdeath (119608939): aminopeptidase N [K11140; EC 3.4.11.2]
- 119611372: aminopeptidase N-like [K11140; EC 3.4.11.2]
- Alp4 (119601003): alkaline phosphatase 4 [K01077; EC 3.1.3.1]
- Alp5 (119601631): alkaline phosphatase [K01077; EC 3.1.3.1]
- 119601927: alkaline phosphatase [K01077; EC 3.1.3.1]
- 119604780: membrane-bound alkaline phosphatase-like [K01077; EC 3.1.3.1]
- Alp12 (119607001): alkaline phosphatase [K01077; EC 3.1.3.1]
- Alp11 (119607224): alkaline phosphatase [K01077; EC 3.1.3.1]
- Alp13 (119609326): alkaline phosphatase 4 [K01077; EC 3.1.3.1]
- Alp6 (119610179): LOW QUALITY PROTEIN: membrane-bound alkaline phosphatase [K01077; EC 3.1.3.1]
- Alp9 (119610608): membrane-bound alkaline phosphatase [K01077; EC 3.1.3.1]
- Alp10 (119610609): membrane-bound alkaline phosphatase [K01077; EC 3.1.3.1]
- 119612383: membrane-bound alkaline phosphatase-like [K01077; EC 3.1.3.1]
- 119612384: membrane-bound alkaline phosphatase-like isoform X1 [K01077; EC 3.1.3.1]
